Riboflavin biosynthesis in Achromobacter spanius

Class: Cofactor biosynthesis. Proteins placed by automatic annotation (unreviewed entries).

Sub-pathway: 2-hydroxy-3-oxobutyl phosphate from D-ribulose 5-phosphate
Step 1 of 1: 3,4-dihydroxy-2-butanone-4-phosphate synthase (EC 4.1.99.12). Genes: ribB (CLM73_00260, A0A2S0I0Y7), ribB (CLM73_23865, A0A2S0ICY1)
  D-ribulose 5-phosphate = (2S)-2-hydroxy-3-oxobutyl phosphate + formate + H(+) [RHEA:18457]

Sub-pathway: 5-amino-6-(D-ribitylamino)uracil from GTP
Step 1 of 4: GTP cyclohydrolase II (EC 3.5.4.25). Genes: CLM73_14245 (A0A2S0I810)
  GTP + 4 H2O = 2,5-diamino-6-hydroxy-4-(5-phosphoribosylamino)-pyrimidine + formate + 2 phosphate + 3 H(+) [RHEA:23704]
Step 2 of 4: diaminohydroxyphosphoribosylaminopyrimidine deaminase (EC 3.5.4.26); 5-amino-6-(5-phosphoribosylamino)uracil reductase (EC 1.1.1.193). Genes: ribD (CLM73_03215, A0A2S0IFM4)
  2,5-diamino-6-hydroxy-4-(5-phosphoribosylamino)-pyrimidine + H2O + H(+) = 5-amino-6-(5-phospho-D-ribosylamino)uracil + NH4(+) [RHEA:21868]
  5-amino-6-(5-phospho-D-ribitylamino)uracil + NADP(+) = 5-amino-6-(5-phospho-D-ribosylamino)uracil + NADPH + H(+) [RHEA:17845]

Sub-pathway: riboflavin from 2-hydroxy-3-oxobutyl phosphate and 5-amino-6-(D-ribitylamino)uracil
Step 1 of 2: 6,7-dimethyl-8-ribityllumazine synthase (EC 2.5.1.78). Genes: ribH (CLM73_23860, A0A2S0ICX4)
  (2S)-2-hydroxy-3-oxobutyl phosphate + 5-amino-6-(D-ribitylamino)uracil = 6,7-dimethyl-8-(1-D-ribityl)lumazine + phosphate + 2 H2O + H(+) [RHEA:26152]
